Pathway: Phosphonate and phosphinate metabolism - Aristolochia californica
KEGG pathway acak00440
Organism: Aristolochia californica (Eukaryotes > Plants > other Core angiosperms > Birthwort family)
Genes are placed on KEGG's reference pathway by orthology. The organism may not use every step.
Only part of this genome's gene assignments is listed here.
Class: Metabolism > Metabolism of other amino acids

Natural products containing carbon-phosphorous bonds, so-called C-P compounds, are derivatives of phosphonate and phosphinate with substitution of alkyl group for hydrogen of phosphorus-hydrogen bonds. C-P compounds have been found in many organisms, but only protists and bacteria, mostly Actinobacteria, have biosynthetic capacity. A common reaction in the biosynthetic pathway is C-P bond forming reaction from phosphoenolpyruvate (PEP) to phosphonopyruvate (PnPy) catalyzed by PEP phosphomutase. 2-Aminoethylphosphonate (AEP) is the most abundant C-P compound in the natural world. AEP derivatives include phosphonoprotein, phosphonoglycan, and phosphonolipid. Other known C-P compounds are bioactive substances used in medicine (antibiotics) and agriculture (herbicide) such as fosfomycin, FR-33289, rhizocticin, and bialaphos.

Reactions
* N-Trimethyl-2-aminoethylphosphonate => CMP-N-trimethyl-2-aminoethylphosphonate. CTP + N-Trimethyl-2-aminoethylphosphonate <=> Diphosphate + CMP-N-trimethyl-2-aminoethylphosphonate (R02590, EC 2.7.7.15). Catalysed by choline-phosphate cytidylyltransferase: 137933953, 137948262, 137951584, 137953727.
